# Retrograde endocannabinoid signaling - Dipodomys spectabilis (banner-tailed kangaroo rat)
KEGG pathway dsp04723
Organism: Dipodomys spectabilis (banner-tailed kangaroo rat) (Eukaryotes > Animals > Mammals > Rodents)
Derived from the reference map by orthology, which does not show that the pathway is active here.
Class: Organismal Systems > Nervous system

Endogenous cannabinoids (endocannabinoids) serve as retrograde messengers at synapses in various regions of the brain. The family of endocannabinoids includes at least five derivatives of arachidonic acid; the two best characterized are arachydonoyl ethanolamide (anandamide, AEA) and 2-arachydonoil glycerol (2AG). They are released from postsynaptic neurons upon postsynaptic depolarization and/or receptor activation. The released endocannabinoids then activate the CB1 receptors (CB1R) at presynaptic terminals and suppress the release of inhibitory transmitter GABA (depolarization-induced suppression of inhibition, DSI) or excitatory transmitter glutamate (depolarization-induced suppression of excitation, DSE) by inhibiting Ca2+ channels. Besides the well-known expression of the CB1R in the plasma membrane, this receptor is also present in mitochondrial membranes, where it reduces the mitochondrial respiration and contributes to DSI. Whereas DSI and DSE result in short-term synaptic plasticity, endocannabinoids also mediate long-term synaptic changes (eCB-LTD). Persistent activation of CB1 receptors over a period of minutes triggers eCB-LTD by a RIM1alpha-dependent mechanism.

Interactions and regulation (reference wiring, genes placed by orthology)
Key: -> activation, -| inhibition, => induced expression, =| repressed expression, --- binding, -+- dissociation, ..> indirect effect, -/- lost interaction, ... state change.
L-Glutamate -> Gria1 group (Gria1, Gria2, Gria3, Gria4); Grm1/Grm5
Grm1/Grm5 -> Gnaq
Gnaq -> Plcb3 group (Plcb3, Plcb2, Plcb1, Plcb4)
Plcb3 group -> Diacylglycerol
Diacylglycerol -> Prkca/Prkcb/Prkcg
D-myo-Inositol 1,4,5-trisphosphate -> Itpr1/Itpr2/Itpr3
Calcium cation -> Prkca/Prkcb/Prkcg
2-Arachidonoylglycerol -> Cnr1
Cnr1 -> Gnai2 group (Gnai2, Gnai3, Gnai1, Gnao1, Gnb1, Gnb2, Gnb4, Gnb5, Gng2, Gng3, Gng4, Gng5, Gng7, Gng8, Gng10, Gng11, Gng12, Gng13, Gngt1, Gngt2, 122115548 [GNG5], 122115891 [GNG5], 122122831 [GNG5], 122104437 [GNG10], 122113091 [GNG10])
Gnai2 group -> Kcnj3 group (Kcnj3, Kcnj6, Kcnj9, Kcnj5); Mapk1 group (Mapk1, Mapk3, Mapk10, Mapk9, Mapk8, Mapk13, Mapk14, Mapk12)
Gnai2 group -| Cacna1a/Cacna1b; Adcy1 group (Adcy1, Adcy2, Adcy3, Adcy4, Adcy5, Adcy6, Adcy7, Adcy8, Adcy9)
Anandamide -> Cnr1
Adcy1 group -> 3',5'-Cyclic AMP
3',5'-Cyclic AMP -> Prkacb/Prkaca
2-Arachidonoylglycerol is linked to Cnr1 (relation type not given)
Cnr1 is linked to Gnai2 group (relation type not given)
Gnai2 group is linked to Adcy1 group (relation type not given)
Adcy1 group is linked to 3',5'-Cyclic AMP (relation type not given)
3',5'-Cyclic AMP is linked to Prkacb/Prkaca (relation type not given)
Prkacb/Prkaca -| Ndufv1 group (Ndufv1, Ndufv2, Ndufv3, Ndufa1, Ndufa2, Ndufa3, Coxfa4, Coxfa4l2, Ndufa5, Ndufa6, Ndufa7, Ndufa8, Ndufa9, Ndufa10, Ndufab1, Ndufa11, Ndufa12, Ndufa13, Ndufb1, Ndufb2, Ndufb3, Ndufb4, Ndufb5, Ndufb6, Ndufb7, Ndufb8, Ndufb9, Ndufb10, Ndufb11, Ndufs1, Ndufs2, Ndufs3, Ndufs4, Ndufs5, Ndufs6, Ndufs7, Ndufs8, Ndufc1, Ndufc2, 122102014 [ND6], 122106236 [NDUFV2], 122108040 [NDUFA1], 122126228 [NDUFB3])
Anandamide is linked to Cnr1 (relation type not given)

Genes
Mgll (122102515): monoglyceride lipase isoform X1 [K01054; EC 3.1.1.23]
Prkca (122128350): protein kinase C alpha type [K02677; EC 2.7.11.13]
122102014: NADH-ubiquinone oxidoreductase chain 6 [K03884; EC 7.1.1.2]
Ndufs1 (122107426): NADH-ubiquinone oxidoreductase 75 kDa subunit, mitochondrial [K03934; EC 7.1.1.2]
Ndufs2 (122109574): NADH dehydrogenase [ubiquinone] iron-sulfur protein 2, mitochondrial [K03935; EC 7.1.1.2]
Ndufs3 (122104850): NADH dehydrogenase [ubiquinone] iron-sulfur protein 3, mitochondrial [K03936; EC 7.1.1.2]
Ndufs4 (122117000): NADH dehydrogenase [ubiquinone] iron-sulfur protein 4, mitochondrial [K03937]
Ndufs5 (122107146): NADH dehydrogenase [ubiquinone] iron-sulfur protein 5 [K03938]
Ndufs6 (122120953): NADH dehydrogenase [ubiquinone] iron-sulfur protein 6, mitochondrial [K03939]
Ndufs7 (122122878): NADH dehydrogenase [ubiquinone] iron-sulfur protein 7, mitochondrial [K03940; EC 7.1.1.2]
Ndufs8 (122105323): NADH dehydrogenase [ubiquinone] iron-sulfur protein 8, mitochondrial [K03941; EC 7.1.1.2]
Ndufv1 (122105042): NADH dehydrogenase [ubiquinone] flavoprotein 1, mitochondrial [K03942; EC 7.1.1.2]
122106236: NADH dehydrogenase [ubiquinone] flavoprotein 2, mitochondrial-like [K03943; EC 7.1.1.2]
Ndufv2 (122110984): NADH dehydrogenase [ubiquinone] flavoprotein 2, mitochondrial [K03943; EC 7.1.1.2]
Ndufv3 (122114211): NADH dehydrogenase [ubiquinone] flavoprotein 3, mitochondrial [K03944]
122108040: NADH dehydrogenase [ubiquinone] 1 alpha subcomplex subunit 1-like [K03945]
Ndufa1 (122128220): NADH dehydrogenase [ubiquinone] 1 alpha subcomplex subunit 1 [K03945]
Ndufa2 (122118108): NADH dehydrogenase [ubiquinone] 1 alpha subcomplex subunit 2 [K03946]
Ndufa3 (122110711): NADH dehydrogenase [ubiquinone] 1 alpha subcomplex subunit 3 [K03947]
Coxfa4 (122121867): cytochrome c oxidase subunit NDUFA4 [K03948]
Coxfa4l2 (122124167): NADH dehydrogenase [ubiquinone] 1 alpha subcomplex subunit 4-like 2 [K03948]
Ndufa5 (122121866): NADH dehydrogenase [ubiquinone] 1 alpha subcomplex subunit 5 [K03949]
Ndufa6 (122123541): NADH dehydrogenase [ubiquinone] 1 alpha subcomplex subunit 6 [K03950]
Ndufa7 (122119662): NADH dehydrogenase [ubiquinone] 1 alpha subcomplex subunit 7 [K03951]
Ndufa8 (122107085): NADH dehydrogenase [ubiquinone] 1 alpha subcomplex subunit 8 [K03952]
Ndufa9 (122102116): LOW QUALITY PROTEIN: NADH dehydrogenase [ubiquinone] 1 alpha subcomplex subunit 9, mitochondrial [K03953]
Ndufa10 (122115668): NADH dehydrogenase [ubiquinone] 1 alpha subcomplex subunit 10, mitochondrial [K03954]
Ndufab1 (122116189): acyl carrier protein, mitochondrial [K03955]
Ndufa11 (122122737): NADH dehydrogenase [ubiquinone] 1 alpha subcomplex subunit 11 [K03956]
Ndufb1 (122118714): NADH dehydrogenase [ubiquinone] 1 beta subcomplex subunit 1 [K03957]
Ndufb2 (122105938): NADH dehydrogenase [ubiquinone] 1 beta subcomplex subunit 2, mitochondrial [K03958]
Ndufb3 (122096426): NADH dehydrogenase [ubiquinone] 1 beta subcomplex subunit 3 [K03959]
122126228: LOW QUALITY PROTEIN: NADH dehydrogenase [ubiquinone] 1 beta subcomplex subunit 3-like [K03959]
Ndufb4 (122098774): NADH dehydrogenase [ubiquinone] 1 beta subcomplex subunit 4 [K03960]
Ndufb5 (122099228): NADH dehydrogenase [ubiquinone] 1 beta subcomplex subunit 5, mitochondrial [K03961]
Ndufb6 (122120998): NADH dehydrogenase [ubiquinone] 1 beta subcomplex subunit 6 [K03962]
Ndufb7 (122119574): NADH dehydrogenase [ubiquinone] 1 beta subcomplex subunit 7 [K03963]
Ndufb8 (122115954): NADH dehydrogenase [ubiquinone] 1 beta subcomplex subunit 8, mitochondrial [K03964]
Ndufb9 (122102448): NADH dehydrogenase [ubiquinone] 1 beta subcomplex subunit 9 [K03965]
Ndufb10 (122123702): NADH dehydrogenase [ubiquinone] 1 beta subcomplex subunit 10 [K03966]
Ndufc1 (122127166): NADH dehydrogenase [ubiquinone] 1 subunit C1, mitochondrial [K03967]
Ndufc2 (122116107): NADH dehydrogenase [ubiquinone] 1 subunit C2 [K03968]
Cnr1 (122107716): cannabinoid receptor 1 [K04277]
Cacna1a (122100293): LOW QUALITY PROTEIN: voltage-dependent P/Q-type calcium channel subunit alpha-1A [K04344]
Prkacb (122104508): cAMP-dependent protein kinase catalytic subunit beta isoform X1 [K04345; EC 2.7.11.11]
Prkaca (122119798): cAMP-dependent protein kinase catalytic subunit alpha isoform X1 [K04345; EC 2.7.11.11]
Gng12 (122104327): guanine nucleotide-binding protein G(I)/G(S)/G(O) subunit gamma-12 [K04347]
Mapk1 (122095844): mitogen-activated protein kinase 1 [K04371; EC 2.7.11.24]
Mapk3 (122096287): mitogen-activated protein kinase 3 [K04371; EC 2.7.11.24]
Mapk10 (122097824): mitogen-activated protein kinase 10 isoform X1 [K04440; EC 2.7.11.24]
Mapk9 (122115378): mitogen-activated protein kinase 9 isoform X1 [K04440; EC 2.7.11.24]
Mapk8 (122116492): mitogen-activated protein kinase 8 isoform X1 [K04440; EC 2.7.11.24]
Mapk13 (122111502): mitogen-activated protein kinase 13 [K04441; EC 2.7.11.24]
Mapk14 (122111503): mitogen-activated protein kinase 14 isoform X1 [K04441; EC 2.7.11.24]
Mapk12 (122123649): mitogen-activated protein kinase 12 isoform X1 [K04441; EC 2.7.11.24]
Gnao1 (122116328): guanine nucleotide-binding protein G(o) subunit alpha isoform X1 [K04534]
Gnb1 (122127332): guanine nucleotide-binding protein G(I)/G(S)/G(T) subunit beta-1 [K04536]
Gnb2 (122113749): guanine nucleotide-binding protein G(I)/G(S)/G(T) subunit beta-2 [K04537]
Gnb4 (122099244): guanine nucleotide-binding protein subunit beta-4 [K04538]
Gnb5 (122114508): guanine nucleotide-binding protein subunit beta-5 [K04539]
Gng3 (122105120): guanine nucleotide-binding protein G(I)/G(S)/G(O) subunit gamma-3 [K04540]
Gng4 (122113060): guanine nucleotide-binding protein G(I)/G(S)/G(O) subunit gamma-4 [K04541]
Gng5 (122105860): guanine nucleotide-binding protein G(I)/G(S)/G(O) subunit gamma-5 [K04542]
122115548: guanine nucleotide-binding protein G(I)/G(S)/G(O) subunit gamma-5-like [K04542]
122115891: guanine nucleotide-binding protein G(I)/G(S)/G(O) subunit gamma-5-like [K04542]
122122831: guanine nucleotide-binding protein G(I)/G(S)/G(O) subunit gamma-5-like [K04542]
Gng7 (122099305): guanine nucleotide-binding protein G(I)/G(S)/G(O) subunit gamma-7 [K04543]
Gng8 (122125901): guanine nucleotide-binding protein G(I)/G(S)/G(O) subunit gamma-8 [K04544]
122104437: guanine nucleotide-binding protein G(I)/G(S)/G(O) subunit gamma-10 [K04545]
122113091: guanine nucleotide-binding protein G(I)/G(S)/G(O) subunit gamma-10 [K04545]
Gng10 (122121653): guanine nucleotide-binding protein G(I)/G(S)/G(O) subunit gamma-10 [K04545]
Gng11 (122111861): guanine nucleotide-binding protein G(I)/G(S)/G(O) subunit gamma-11 [K04546]
Gng13 (122101888): guanine nucleotide-binding protein G(I)/G(S)/G(O) subunit gamma-13 [K04547]
Gngt1 (122111933): guanine nucleotide-binding protein G(T) subunit gamma-T1 [K04548]
Gngt2 (122102139): guanine nucleotide-binding protein G(I)/G(S)/G(O) subunit gamma-T2 [K04549]
Grm1 (122125197): metabotropic glutamate receptor 1 [K04603]
Grm5 (122115429): metabotropic glutamate receptor 5 isoform X1 [K04604]
Gnai2 (122095572): guanine nucleotide-binding protein G(i) subunit alpha-2 [K04630]
Gnai3 (122105366): guanine nucleotide-binding protein G(i) subunit alpha-3 [K04630]
Gnai1 (122111882): guanine nucleotide-binding protein G(i) subunit alpha-1 [K04630]
Gnaq (122095118): guanine nucleotide-binding protein G(q) subunit alpha [K04634]
Cacna1b (122101285): voltage-dependent N-type calcium channel subunit alpha-1B [K04849]
Cacna1d (122108123): voltage-dependent L-type calcium channel subunit alpha-1D [K04851]
Cacna1f (122098776): voltage-dependent L-type calcium channel subunit alpha-1F isoform X1 [K04853]
Cacna1s (122126705): voltage-dependent L-type calcium channel subunit alpha-1S [K04857]
Itpr1 (122108136): inositol 1,4,5-trisphosphate receptor type 1 isoform X1 [K04958]
Itpr2 (122100994): inositol 1,4,5-trisphosphate receptor type 2 [K04959]
Itpr3 (122111510): inositol 1,4,5-trisphosphate receptor type 3 isoform X1 [K04960]
Kcnj3 (122110819): G protein-activated inward rectifier potassium channel 1 [K04997]
Kcnj5 (122104229): G protein-activated inward rectifier potassium channel 4 [K04999]
Kcnj6 (122114287): G protein-activated inward rectifier potassium channel 2 [K05000]
Kcnj9 (122109525): G protein-activated inward rectifier potassium channel 3 [K05002]
Gabra2 (122106694): gamma-aminobutyric acid receptor subunit alpha [K05175]
Gabra4 (122106701): gamma-aminobutyric acid receptor subunit alpha [K05175]
Gabra3 (122108464): gamma-aminobutyric acid receptor subunit alpha [K05175]
Gabra5 (122122966): gamma-aminobutyric acid receptor subunit alpha [K05175]
Gabra1 (122125018): gamma-aminobutyric acid receptor subunit alpha [K05175]
Gabra6 (122125019): gamma-aminobutyric acid receptor subunit alpha [K05175]
Gabrb1 (122106760): gamma-aminobutyric acid receptor subunit beta [K05181]
Gabrb3 (122122989): gamma-aminobutyric acid receptor subunit beta [K05181]
Gabrb2 (122125047): gamma-aminobutyric acid receptor subunit beta [K05181]
Gabrd (122127327): gamma-aminobutyric acid receptor subunit delta [K05184]
Gabre (122108467): gamma-aminobutyric acid receptor subunit epsilon [K05185]
Gabrg1 (122106734): gamma-aminobutyric acid receptor subunit gamma [K05186]
Gabrg3 (122122988): gamma-aminobutyric acid receptor subunit gamma [K05186]
Gabrg2 (122125012): gamma-aminobutyric acid receptor subunit gamma [K05186]
Gabrp (122101875): gamma-aminobutyric acid receptor subunit pi [K05189]
Gabrr3 (122105664): gamma-aminobutyric acid receptor subunit rho [K05190]
Gabrr2 (122107724): gamma-aminobutyric acid receptor subunit rho [K05190]
Gabrr1 (122107766): gamma-aminobutyric acid receptor subunit rho [K05190]
Gabrq (122108489): gamma-aminobutyric acid receptor subunit theta [K05192]
Gria1 (122118549): glutamate receptor 1 [K05197]
Gria2 (122097803): glutamate receptor 2 [K05198]
Gria3 (122109939): glutamate receptor 3 [K05199]
Gria4 (122104156): glutamate receptor 4 [K05200]
Plcb3 (122105124): 1-phosphatidylinositol 4,5-bisphosphate phosphodiesterase beta-3 [K05858; EC 3.1.4.11]
Plcb2 (122114401): 1-phosphatidylinositol 4,5-bisphosphate phosphodiesterase beta-2 isoform X1 [K05858; EC 3.1.4.11]
Plcb1 (122120299): 1-phosphatidylinositol 4,5-bisphosphate phosphodiesterase beta-1 isoform X1 [K05858; EC 3.1.4.11]
Plcb4 (122120360): 1-phosphatidylinositol 4,5-bisphosphate phosphodiesterase beta-4 [K05858; EC 3.1.4.11]
Gng2 (122106523): guanine nucleotide-binding protein G(I)/G(S)/G(O) subunit gamma-2 [K07826]
Adcy1 (122128067): adenylate cyclase type 1 [K08041; EC 4.6.1.1]
Adcy2 (122120987): adenylate cyclase type 2 [K08042; EC 4.6.1.1]
Adcy3 (122122500): adenylate cyclase type 3 isoform X1 [K08043; EC 4.6.1.1]
Adcy4 (122113375): adenylate cyclase type 4 [K08044; EC 4.6.1.1]
Adcy5 (122097950): adenylate cyclase type 5 [K08045; EC 4.6.1.1]
Adcy6 (122106258): adenylate cyclase type 6 isoform X1 [K08046; EC 4.6.1.1]
Adcy7 (122119361): adenylate cyclase type 7 isoform X1 [K08047; EC 4.6.1.1]
Adcy8 (122125337): adenylate cyclase type 8 isoform X1 [K08048; EC 4.6.1.1]
Adcy9 (122123783): adenylate cyclase type 9 isoform X1 [K08049; EC 4.6.1.1]
Ndufb11 (122111716): NADH dehydrogenase [ubiquinone] 1 beta subcomplex subunit 11, mitochondrial [K11351]
Ndufa12 (122119277): NADH dehydrogenase [ubiquinone] 1 alpha subcomplex subunit 12 [K11352]
Ndufa13 (122100836): NADH dehydrogenase [ubiquinone] 1 alpha subcomplex subunit 13 [K11353]
Ptgs2 (122103768): prostaglandin G/H synthase 2 [K11987; EC 1.14.99.1]
Slc17a6 (122117782): vesicular glutamate transporter 2 [K12302]
Slc17a8 (122119261): vesicular glutamate transporter 3 isoform X1 [K12302]
Slc17a7 (122125846): vesicular glutamate transporter 1 [K12302]
Abhd6 (122108162): monoacylglycerol lipase ABHD6 [K13700; EC 3.1.1.23]
Dagla (122105041): LOW QUALITY PROTEIN: diacylglycerol lipase-alpha [K13806; EC 3.1.1.116]
Daglb (122113509): diacylglycerol lipase-beta isoform X1 [K13806; EC 3.1.1.116]
Napepld (122111851): LOW QUALITY PROTEIN: N-acyl-phosphatidylethanolamine-hydrolyzing phospholipase D [K13985; EC 3.1.4.54]
Slc32a1 (122120552): vesicular inhibitory amino acid transporter [K15015]
Rims1 (122113943): regulating synaptic membrane exocytosis protein 1 [K15291]
Faah (122109599): fatty-acid amide hydrolase 1 [K15528; EC 3.5.1.99]
Prkcb (122116145): protein kinase C beta type isoform X1 [K19662; EC 2.7.11.13]
Prkcg (122110671): protein kinase C gamma type isoform X1 [K19663; EC 2.7.11.13]
